Organism: Psychrobacillus glaciei PB01, genome GCF_008973485.1 (Bacilli); 7 of 9 orthologous groups of one pathway present.

- SecA, Preprotein translocase subunit SecA (COG0653): PB01_RS04565 (WP_192797474.1, 788 aa), PB01_RS04880 (WP_151699155.1, 836 aa)
- SecE, Preprotein translocase subunit SecE (COG0690): PB01_RS19740 (WP_151701750.1, 61 aa)
- SecG, Protein translocase subunit SecG (COG1314): PB01_RS14405 (WP_151700837.1, 75 aa)
- SecY, Preprotein translocase subunit SecY (COG0201): PB01_RS19560 (WP_151701718.1, 430 aa)
- Srp, Signal recognition particle GTPase Srp/Ffh (COG0541): PB01_RS06495 (WP_151699449.1, 451 aa)
- FtsY, Signal recognition particle GTPase FtsY (COG0552): PB01_RS06485 (WP_151699447.1, 340 aa)
- YidC, Membrane protein insertase Oxa1/YidC/SpoIIIJ (COG0706): PB01_RS17800 (WP_151701409.1, 255 aa), PB01_RS20610 (WP_151701900.1, 256 aa)
Not found in this genome: SecB (COG1952), Oxa1 (COG1422)

Pathway or system: Sec pathway.
